One subsystem of EMBL GEMs Porphyromonas levii DSM 23370, a genome-scale metabolic model of Porphyromonas levii DSM 23370: 3 reactions and 4 genes.
The model file names no subsystems; reactions are grouped by the subsystem or pathway that their identifiers have in BiGG, VMH, KEGG or MetaCyc, so a group may be only a fragment of its pathway.

1. ATP-Citrate lyase, EC 4.1.3.6
   ATP + Citrate + CoA => Acetyl-CoA + ADP + Oxaloacetate + Phosphate  (cytosol)

2. Malate dehydrogenase, EC 1.1.1.37
   L-Malate + NAD+ <=> H+ + NADH + Oxaloacetate  (cytosol)
   Genes: WP_018358703.1

3. Fumarase, EC 4.2.1.2
   Fumarate + H2O <=> L-Malate  (cytosol)
   Genes: WP_018357734.1 or (WP_026215619.1 and WP_026215620.1)

Subsystem: Citric Acid Cycle